Lipoprotein biosynthesis (diacylglyceryl transfer) in Pelodictyon phaeoclathratiforme BU-1

Class: Protein modification. Proteins placed by automatic annotation (unreviewed entries).

Member: phosphatidylglycerol--prolipoprotein diacylglyceryl transferase (EC 2.5.1.145). Genes: lgt (Ppha_1391, B4S9V8), lgt (Ppha_2305, B4SE81)
  L-cysteinyl-[prolipoprotein] + a 1,2-diacyl-sn-glycero-3-phospho-(1'-sn-glycerol) = an S-1,2-diacyl-sn-glyceryl-L-cysteinyl-[prolipoprotein] + sn-glycerol 1-phosphate + H(+) [RHEA:56712]
